# Cell wall organisation > hemicellulose > xylan > biosynthesis > xylosyltransferase activities > xylosyltransferase (IRX14)

Organism: Oryza alta
Source: MapMan bin assignment (PLAZA 5.0)

Genes assigned to this bin (4):
GWHGAZTO031822, GWHGAZTO045806, GWHGAZTO073641, GWHGAZTO088969

Identifier: 21.2.2.1.3.3
Parent bin: Cell wall organisation > hemicellulose > xylan > biosynthesis > xylosyltransferase activities
